Coenzyme A biosynthesis in Haloferula luteola

Class: Cofactor biosynthesis. Proteins placed by automatic annotation (unreviewed entries).

Sub-pathway: CoA from (R)-pantothenate
Step 1 of 5: pantothenate kinase (EC 2.7.1.33). Genes: coaX (HNR46_003383, A0A840VH17)
  (R)-pantothenate + ATP = (R)-4'-phosphopantothenate + ADP + H(+) [RHEA:16373]
Step 4 of 5: pantetheine-phosphate adenylyltransferase (EC 2.7.7.3). Genes: coaD (HNR46_002207, A0A840VBA9)
  (R)-4'-phosphopantetheine + ATP + H(+) = 3'-dephospho-CoA + diphosphate [RHEA:19801]
Step 5 of 5: dephospho-CoA kinase (EC 2.7.1.24). Genes: coaE (HNR46_002136, A0A840V0L0)
  3'-dephospho-CoA + ATP = ADP + CoA + H(+) [RHEA:18245]
